# Chromatin organisation > nucleosome remodeling > SWI/SNF chromatin remodeling complexes > core modules > component ARP7

Organism: Spirodela polyrhiza
Source: MapMan bin assignment (MapMan store resource 545)

Genes assigned to this bin (1):
- spipo8g0025300

Identifier: 12.4.1.1.4
Parent bin: Chromatin organisation > nucleosome remodeling > SWI/SNF chromatin remodeling complexes > core modules
